Organism: Thiomicrospira cyclica ALM1, genome GCF_000214825.1 (Gammaproteobacteria); 8 of 12 orthologous groups of one pathway present.

- MetL1, Aspartate kinase (COG0527; EC 2.7.2.4): THICY_RS02560 (WP_013835059.1, 405 aa)
  L-aspartate + ATP = 4-phospho-L-aspartate + ADP
- Asd, Aspartate-semialdehyde dehydrogenase (COG0136; EC 1.2.1.11): THICY_RS03170 (WP_013835173.1, 339 aa)
  L-aspartate 4-semialdehyde + phosphate + NADP(+) = 4-phospho-L-aspartate + NADPH + H(+)
- DapA, 4-hydroxy-tetrahydrodipicolinate synthase (COG0329; EC 4.3.3.7): THICY_RS04315 (WP_041435665.1, 287 aa)
  L-aspartate 4-semialdehyde + pyruvate = (2S,4S)-4-hydroxy-2,3,4,5-tetrahydrodipicolinate + H2O + H(+)
- DapB, 4-hydroxy-tetrahydrodipicolinate reductase (COG0289; EC 1.17.1.8): THICY_RS05380 (WP_013835599.1, 270 aa)
  (1) (S)-2,3,4,5-tetrahydrodipicolinate + NAD(+) + H2O = (2S,4S)-4-hydroxy-2,3,4,5-tetrahydrodipicolinate + NADH + H(+). (2) (S)-2,3,4,5-tetrahydrodipicolinate + NADP(+) + H2O = (2S,4S)-4-hydroxy-2,3,4,5-tetrahydrodipicolinate + NADPH + H(+)
- DapD, Tetrahydrodipicolinate N-succinyltransferase (COG2171; EC 2.3.1.117): THICY_RS05675 (WP_013835658.1, 275 aa)
  (S)-2,3,4,5-tetrahydrodipicolinate + succinyl-CoA + H2O = (S)-2-succinylamino-6-oxoheptanedioate + CoA
- DapF, Diaminopimelate epimerase (COG0253; EC 5.1.1.7): THICY_RS01900 (WP_245534989.1, 289 aa)
  (2S,6S)-2,6-diaminopimelate = meso-2,6-diaminopimelate
- LysA, Diaminopimelate decarboxylase (COG0019; EC 4.1.1.20): THICY_RS00790 (WP_013834711.1, 419 aa)
  meso-2,6-diaminopimelate + H(+) = L-lysine + CO2
- LysX, LysW-2-aminoadipate ligase (COG0189; EC 6.3.2.43): THICY_RS01610 (WP_013834870.1, 307 aa), THICY_RS01680 (WP_013834884.1, 322 aa), THICY_RS02515 (WP_013835050.1, 301 aa)
  [amino-group carrier protein]-C-terminal-L-glutamate + L-2-aminoadipate + ATP = [amino-group carrier protein]-C-terminal-N-(1,4-dicarboxybutan-1-yl)-L-glutamine + ADP + phosphate + H(+)
Not found in this genome: AbgB (COG1473), ARO8 (COG1167), Lys2b (COG3320), Saccharopine reductase (COG1748)

Pathway or system: Lysine biosynthesis.
